Hydrogen sulfide biosynthesis in Yoonia maritima

Class: Sulfur metabolism. Proteins placed by automatic annotation (unreviewed entries).

Sub-pathway: sulfite from sulfate
Step 1 of 3: sulfate adenylyltransferase (EC 2.7.7.4); adenylyl-sulfate kinase (EC 2.7.1.25). Genes: cysC (CLV80_10797, A0A2T0VXQ7)
  sulfate + ATP + H(+) = adenosine 5'-phosphosulfate + diphosphate [RHEA:18133]
  adenosine 5'-phosphosulfate + ATP = 3'-phosphoadenylyl sulfate + ADP + H(+) [RHEA:24152]
Step 3 of 3: phosphoadenylyl-sulfate reductase (thioredoxin) (EC 1.8.4.8). Genes: cysH (CLV80_10865, A0A2T0VXA4)
  [thioredoxin]-disulfide + sulfite + adenosine 3',5'-bisphosphate + 2 H(+) = [thioredoxin]-dithiol + 3'-phosphoadenylyl sulfate [RHEA:11724]
